EMBL GEMs Malonomonas rubra DSM 5091: Energy Metabolism
Organism: Malonomonas rubra DSM 5091
8 reactions and 12 genes.
The model file names no subsystems; reactions are grouped by the subsystem or pathway that their identifiers have in BiGG, VMH, KEGG or MetaCyc, so a group may be only a fragment of its pathway.

- Anode (oxidized) + Outer Membrane Cytochrome c reduced (high potential) => Anode (reduced) + Outer Membrane Cytochrome c type oxidized (high potential) in the extracellular space. Electrode Cytochrome interaction - Anode (Electrons Out), encoded by WP_072905841.1 or WP_072905858.1.
- 2 Fe3+ [extracellular space] + Ubiquinol [cytosol] => 2 Fe2+ [extracellular space] + 2 H+ [extracellular space] + Ubiquinone [cytosol]. Quinon:iron(III) oxidoreductase, no gene assigned.
- 2 Flavodoxin reduced + H+ + NADH + 2 NADP+ <=> 2 Flavodoxin semi oxidized + NAD+ + 2 NADPH in the cytosol. Flavodoxin : nadp reductase, encoded by WP_072908199.1 and WP_072908201.1.
- H+ + NADH + 2 NADP+ + Ferredoxin (reduced form 4:2) => NAD+ + 2 NADPH + Ferredoxin (oxidized form 4:2) in the cytosol. Ferredoxin : nadp reductase, encoded by WP_072908199.1 and WP_072908201.1.
- 4 H+ [cytosol] + 0.5 O2 [cytosol] + 2 Ferrocytochrome C [cytosol] => H2O [cytosol] + 2 H+ [periplasm] + 2 Ferricytochrome c [cytosol]. Cytochrome-c oxidase (2 protons translocated) periplasm (EC 1.9.3.1), encoded by WP_072909024.1 and WP_072909025.1 and WP_072909026.1 and WP_072909027.1.
- Ferrocytochrome c C42H53FeN8O6S2 + Ferricytochrome c <=> Ferricytochrome b + Ferrocytochrome C in the cytosol. Cytochrome b Cytochrome c electron transfer, no gene assigned.
- Menaquinol 8 [cytosol] + 2 Ferricytochrome b [cytosol] => Menaquinone 8 [cytosol] + 2 H+ [periplasm] + 2 Ferrocytochrome c C42H53FeN8O6S2 [cytosol]. Cytochrome b Menaquinone oxidoreductase, encoded by WP_072909113.1.
- H+ [cytosol] + Menaquinol 8 [cytosol] + 2 Ferricytochrome c [cytosol] => Menaquinone 8 [cytosol] + 3 H+ [periplasm] + 2 Ferrocytochrome C [cytosol]. Menaquinone cytochrome oxidoreductase (periplasmic) 3 proton translocated / 2e-, encoded by WP_072909657.1 and WP_072909658.1 and WP_084092199.1.

Genes: WP_072909024.1, WP_072909025.1, WP_072909026.1, WP_072909027.1, WP_072909113.1, WP_072909657.1, WP_072909658.1, WP_084092199.1, WP_072905841.1, WP_072905858.1, WP_072908199.1, WP_072908201.1